L-phenylalanine degradation in Candida maltosa Xu316

Class: Amino-acid degradation. Proteins placed by automatic annotation (unreviewed entries).

Sub-pathway: acetoacetate and fumarate from L-phenylalanine
Step 3 of 6: 4-hydroxyphenylpyruvate dioxygenase (EC 1.13.11.27). Genes: G210_1428 (M3K648)
  3-(4-hydroxyphenyl)pyruvate + O2 = homogentisate + CO2 [RHEA:16189]
